D-ribose degradation in Vibrio vulnificus CMCP6

Class: Carbohydrate metabolism. Proteins placed by automatic annotation (unreviewed entries).

Sub-pathway: D-ribose 5-phosphate from beta-D-ribopyranose
Step 2 of 2: ribokinase (EC 2.7.1.15). Genes: rbsK (VV2_0065, A0A3Q0KX50)
  D-ribose + ATP = D-ribose 5-phosphate + ADP + H(+) [RHEA:13697]
